One subsystem of AGORA2 Vibrio shilonii AK1, a genome-scale metabolic model of Vibrio shilonii AK1, version 2.01: 6 reactions and 6 genes.

1. Oxaloacetate Decarboxylase, EC 1.1.1.38, 1.1.1.40, 4.1.1.-, 4.1.1.3
   H+ + Oxaloacetate -> CO2 + Pyruvate  (cytosol)
   Genes: Vibrio_shilonii_AK1__.RAST.CDS.600 or Vibrio_shilonii_AK1__.RAST.CDS.601 or Vibrio_shilonii_AK1__.RAST.CDS.602

2. Propanoate:CoA ligase (AMP-forming) irreversible
   ATP + H+ + Propionate -> Propinol adenylate + Diphosphate  (cytosol)
   Genes: Vibrio_shilonii_AK1__.RAST.CDS.1923

3. Propinol Adenylate:Coa Ligase (AMP-Forming) Ec:6.2.1.17 Ec:6.2.1.1
   Propinol adenylate + CoA <-> AMP + H+ + Propanoyl-CoA  (cytosol)
   Genes: Vibrio_shilonii_AK1__.RAST.CDS.1923

4. ATP:(R)-Glycerate 3-Phosphotransferase Ec:2.7.1.31
   ATP + D-glycerate -> 3-Phospho-D-glycerate + ADP + H+  (cytosol)
   Genes: Vibrio_shilonii_AK1__.RAST.CDS.167

5. Isocitrate:NADP+ Oxidoreductase (Decarboxylating) Ec:1.1.1.42
   Isocitrate + NADP+ <-> oxalatosuccinate(3-) + H+ + NADPH  (cytosol)
   Genes: Vibrio_shilonii_AK1__.RAST.CDS.438

6. Oxalosuccinate:NADP+ Oxidoreductase (Decarboxylating) Ec:1.1.1.42
   oxalatosuccinate(3-) + H+ -> 2-Oxoglutarate + CO2  (cytosol)
   Genes: Vibrio_shilonii_AK1__.RAST.CDS.438

Subsystem: Unassigned